Pyridoxal phosphate biosynthesis in Gordonia KTR9

Genome GCF_000143885.2 (Actinomycetota); 5 of 8 orthologous groups present.

- PdxB, 4-phosphoerythronate dehydrogenase (COG1052; EC 1.1.1.290): KTR9_RS15805 (WP_014927216.1, 346 aa)
  4-phospho-D-erythronate + NAD(+) = (R)-3-hydroxy-2-oxo-4-phosphooxybutanoate + NADH + H(+)
- dxs, Deoxyxylulose-5-phosphate synthase (COG1154; EC 2.2.1.7): KTR9_RS12000 (WP_010840895.1, 652 aa)
  D-glyceraldehyde 3-phosphate + pyruvate + H(+) = 1-deoxy-D-xylulose 5-phosphate + CO2
- pdxH, Pyridoxine/pyridoxamine 5'-phosphate oxidase (COG0259; EC 1.4.3.5): KTR9_RS06740 (WP_010844787.1, 244 aa), KTR9_RS21615 (WP_231632618.1, 181 aa)
  (1) pyridoxamine 5'-phosphate + O2 + H2O = pyridoxal 5'-phosphate + H2O2 + NH4(+). (2) pyridoxine 5'-phosphate + O2 = pyridoxal 5'-phosphate + H2O2
- SNZ1, Pyridoxal 5'-phosphate synthase subunit PdxS (COG0214; EC 4.3.3.6): KTR9_RS12255 (WP_010840930.1, 303 aa)
  aldehydo-D-ribose 5-phosphate + D-glyceraldehyde 3-phosphate + L-glutamine = pyridoxal 5'-phosphate + L-glutamate + phosphate + 3 H2O + H(+)
- SNZ2, Pyridoxal 5'-phosphate synthase subunit PdxT (glutamine amidotransferase) (COG0311; EC 4.3.3.6): KTR9_RS12280 (WP_014926610.1, 206 aa)
  aldehydo-D-ribose 5-phosphate + D-glyceraldehyde 3-phosphate + L-glutamine = pyridoxal 5'-phosphate + L-glutamate + phosphate + 3 H2O + H(+)
Not found in this genome: pdxA (COG1995), pdxJ (COG0854), pdxK (COG2240)
